Siroheme biosynthesis in Rhodococcus rhodnii LMG 5362

Class: Porphyrin-containing compound metabolism. Proteins placed by automatic annotation (unreviewed entries).

Sub-pathway: sirohydrochlorin from precorrin-2
Step 1 of 1: precorrin-2 dehydrogenase (EC 1.3.1.76). Genes: Rrhod_2677 (R7WPU0)
  precorrin-2 + NAD(+) = sirohydrochlorin + NADH + 2 H(+) [RHEA:15613]
